Organism: Tripterygium wilfordii
Source: MapMan bin assignment (PLAZA 5.0)

Phytosiderophore biosynthesis (5):
TWI12G0867, TWI34G0556, TWI53G1250, TWI56G1441, TWI63G0706

Ferric cation-chelator transporter (10):
TWI15G1076 TWI15G1162 TWI39G0364 TWI39G1285 TWI15G0676 TWI74G0471 TWI15G1010 TWI60G1047 TWI15G0969 TWI15G0970

Coumarin biosynthesis (5):
TWI31G0356, TWI31G1061, TWI31G1111, TWI56G0956, TWI60G0217

MapMan bin: Nutrient uptake > metal homeostasis > iron > chelation-based strategy uptake
Identifier: 25.4.2.2
Parent bin: Nutrient uptake > metal homeostasis > iron
Child terms with annotated genes: Nutrient uptake > metal homeostasis > iron > chelation-based strategy uptake > phytosiderophore biosynthesis (5); Nutrient uptake > metal homeostasis > iron > chelation-based strategy uptake > ferric cation-chelator transporter (YSL) (10); Nutrient uptake > metal homeostasis > iron > chelation-based strategy uptake > iron-mobilizing coumarin biosynthesis (5)
